Purine synthesis in Murimonas intestini DSM 26524
Subsystem of AGORA2 Murimonas intestini DSM 26524, a genome-scale metabolic model of Murimonas intestini DSM 26524, version 2.01. It holds 11 reactions and 10 genes.
Reactions are grouped by the subsystem they have in other AGORA2 strains.

reaction | equation | compartment | EC | gene rule | PMID
adenylsuccinate lyase | N6-(1,2-Dicarboxyethyl)-AMP ⇌ AMP + Fumarate | cytoplasm | 4.3.2.2 | C7383_RS04515 | -
adenylosuccinate lyase | (S)-2-[5-Amino-1-(5-phospho-D-ribosyl)imidazole-4-carboxamido]succinate ⇌ 5-Amino-1-(5-Phospho-D-ribosyl)imidazole-4-carboxamide + Fumarate | cytoplasm | 4.3.2.2 | C7383_RS04515 | -
Phosphoribosylaminoimidazolecarboxamide Formyltransferase | 10-Formyltetrahydrofolate + 5-Amino-1-(5-Phospho-D-ribosyl)imidazole-4-carboxamide ⇌ 5-Formamido-1-(5-phospho-D-ribosyl)imidazole-4-carboxamide + 5,6,7,8-Tetrahydrofolate | cytoplasm | 2.1.2.3 | C7383_RS22750 and C7383_RS22750 | -
IMP Cyclohydrolase | H2O + IMP ⇌ 5-Formamido-1-(5-phospho-D-ribosyl)imidazole-4-carboxamide | cytoplasm | 2.1.2.3, 3.5.4.10 | C7383_RS22750 and C7383_RS22750 | -
Glutamine Phosphoribosyldiphosphate Amidotransferase | L-glutamine + H2O + 5-Phospho-alpha-D-ribose 1-diphosphate → L-glutamate + Diphosphate + 5-Phospho-beta-D-ribosylamine | cytoplasm | 2.4.2.14 | C7383_RS04520 or C7383_RS01700 | -
phosphoribosylglycinamide synthetase | ATP + Glycine + 5-Phospho-beta-D-ribosylamine → ADP + N1-(5-Phospho-D-ribosyl)glycinamide + H+ + phosphate | cytoplasm | 6.3.4.13 | C7383_RS21470 | -
phosphoribosylglycinamide formyltransferase, irreversible | 10-Formyltetrahydrofolate + N1-(5-Phospho-D-ribosyl)glycinamide → N2-Formyl-N1-(5-phospho-D-ribosyl)glycinamide + H+ + 5,6,7,8-Tetrahydrofolate | cytoplasm | 2.1.2.2 | C7383_RS21475 | -
Phosphoribosylformylglycinamidine Synthase | ATP + N2-Formyl-N1-(5-phospho-D-ribosyl)glycinamide + L-glutamine + H2O → ADP + 2-(Formamido)-N1-(5-phospho-D-ribosyl)acetamidine + L-glutamate + H+ + phosphate | cytoplasm | 6.3.5.3 | C7383_RS16775 and C7383_RS16775 and unknown gene | -
phosphoribosylaminoimidazole synthase | ATP + 2-(Formamido)-N1-(5-phospho-D-ribosyl)acetamidine → ADP + 5-amino-1-(5-phospho-D-ribosyl)imidazole + 2 H+ + phosphate | cytoplasm | 6.3.3.1 | C7383_RS21480 | -
Phosphoribosylaminoimidazole carboxylase | 5-amino-1-(5-phospho-D-ribosyl)imidazole + ATP + Bicarbonate → 5-amino-1-(5-phospho-D-ribosyl)imidazole-4-carboxylate + ADP + H+ + phosphate | cytoplasm | 4.1.1.21 | C7383_RS21485 and unknown gene | -
phosphoribosylaminoimidazolesuccinocarboxamide synthase | 5-amino-1-(5-phospho-D-ribosyl)imidazole-4-carboxylate + L-aspartate + ATP → (S)-2-[5-Amino-1-(5-phospho-D-ribosyl)imidazole-4-carboxamido]succinate + ADP + H+ + phosphate | cytoplasm | 6.3.2.6 | C7383_RS04525 | -